ADP-L-glycero-beta-D-manno-heptose biosynthesis in Oceanospirillum linum

Class: Nucleotide-sugar biosynthesis. Proteins placed by automatic annotation (unreviewed entries).

Sub-pathway: ADP-L-glycero-beta-D-manno-heptose from D-glycero-beta-D-manno-heptose 7-phosphate
Step 3 of 4: D-glycero-beta-D-manno-heptose 1-phosphate adenylyltransferase (EC 2.7.7.70); D-glycero-beta-D-manno-heptose-7-phosphate kinase (EC 2.7.1.167). Genes: hldE (BTA35_0216090, A0A1T1H7P1)
  D-glycero-beta-D-manno-heptose 1-phosphate + ATP + H(+) = ADP-D-glycero-beta-D-manno-heptose + diphosphate [RHEA:27465]
  D-glycero-beta-D-manno-heptose 7-phosphate + ATP = D-glycero-beta-D-manno-heptose 1,7-bisphosphate + ADP + H(+) [RHEA:27473]
